# Biosynthesis of unsaturated fatty acids - Flammeovirga kamogawensis
KEGG pathway fka01040
Organism: Flammeovirga kamogawensis (Prokaryotes > Bacteria > Bacteroidota > Flammeovirga)
The steps and any description are KEGG's general ones. This genome's genes are matched to them by orthology.
Class: Metabolism > Lipid metabolism

## Reactions
* Palmitoyl-CoA => Hexadecanoic acid. Palmitoyl-CoA + H2O <=> CoA + Hexadecanoic acid (R01274, EC 3.1.2.2, 3.1.2.-). Catalysed by acyl-CoA thioesterase I: KM029_13790; acyl-CoA thioesterase: yciA (KM029_06060).
* Stearoyl-CoA => Oleoyl-CoA. Stearoyl-CoA + 2 Ferrocytochrome b5 + Oxygen + 2 H+ <=> Oleoyl-CoA + 2 Ferricytochrome b5 + 2 H2O (R02222, EC 1.14.19.1). Catalysed by stearoyl-CoA desaturase (Delta-9 desaturase): KM029_14870.
* Palmitoyl-CoA => Palmitoleoyl-CoA. Palmitoyl-CoA + 2 Ferrocytochrome b5 + Oxygen + 2 H+ <=> Palmitoleoyl-CoA + 2 Ferricytochrome b5 + 2 H2O (R12173, EC 1.14.19.1). Catalysed by stearoyl-CoA desaturase (Delta-9 desaturase): KM029_14870.
